Organism: Candidatus Kinetoplastidibacterium kentomonadis. Proteins placed by automatic annotation (unreviewed entries).

Sub-pathway: L-histidine from 5-phospho-alpha-D-ribose 1-diphosphate
Step 1 of 9: ATP phosphoribosyltransferase (EC 2.4.2.17). Genes: hisG (CKSOR_00025, A0A3Q8ER57)
  1-(5-phospho-beta-D-ribosyl)-ATP + diphosphate = 5-phospho-alpha-D-ribose 1-diphosphate + ATP [RHEA:18473]
Step 2 of 9: phosphoribosyl-ATP diphosphatase (EC 3.6.1.31). Genes: hisE (CKSOR_00018, A0A3Q8ETW9)
  1-(5-phospho-beta-D-ribosyl)-ATP + H2O = 1-(5-phospho-beta-D-ribosyl)-5'-AMP + diphosphate + H(+) [RHEA:22828]
Step 3 of 9: phosphoribosyl-AMP cyclohydrolase (EC 3.5.4.19); phosphoribosyl-ATP diphosphatase (EC 3.6.1.31). Genes: hisI (CKSOR_00019, A0A3S7J910)
  1-(5-phospho-beta-D-ribosyl)-5'-AMP + H2O = 1-(5-phospho-beta-D-ribosyl)-5-[(5-phospho-beta-D-ribosylamino)methylideneamino]imidazole-4-carboxamide [RHEA:20049]
  1-(5-phospho-beta-D-ribosyl)-ATP + H2O = 1-(5-phospho-beta-D-ribosyl)-5'-AMP + diphosphate + H(+) [RHEA:22828]
Step 4 of 9: 1-(5-phosphoribosyl)-5-[(5-phosphoribosylamino)methylideneamino]imidazole-4-carboxamide isomerase (EC 5.3.1.16). Genes: hisA (CKSOR_00021, A0A3Q8ETD1)
  1-(5-phospho-beta-D-ribosyl)-5-[(5-phospho-beta-D-ribosylamino)methylideneamino]imidazole-4-carboxamide = 5-[(5-phospho-1-deoxy-D-ribulos-1-ylimino)methylamino]-1-(5-phospho-beta-D-ribosyl)imidazole-4-carboxamide [RHEA:15469]
Step 5 of 9: imidazole glycerol-phosphate synthase (EC 4.3.2.10). Genes: hisF (CKSOR_00020, A0A3S7J915)
  5-[(5-phospho-1-deoxy-D-ribulos-1-ylimino)methylamino]-1-(5-phospho-beta-D-ribosyl)imidazole-4-carboxamide + L-glutamine = D-erythro-1-(imidazol-4-yl)glycerol 3-phosphate + 5-amino-1-(5-phospho-beta-D-ribosyl)imidazole-4-carboxamide + L-glutamate + H(+) [RHEA:24793]
Step 5 of 9: imidazole glycerol-phosphate synthase (EC 4.3.2.10); glutaminase (EC 3.5.1.2). Genes: hisH (CKSOR_00022, A0A3S7J911)
  5-[(5-phospho-1-deoxy-D-ribulos-1-ylimino)methylamino]-1-(5-phospho-beta-D-ribosyl)imidazole-4-carboxamide + L-glutamine = D-erythro-1-(imidazol-4-yl)glycerol 3-phosphate + 5-amino-1-(5-phospho-beta-D-ribosyl)imidazole-4-carboxamide + L-glutamate + H(+) [RHEA:24793]
  L-glutamine + H2O = L-glutamate + NH4(+) [RHEA:15889]
Step 6 of 9: imidazoleglycerol-phosphate dehydratase (EC 4.2.1.19). Genes: hisB (CKSOR_00023, A0A3Q8F608)
  D-erythro-1-(imidazol-4-yl)glycerol 3-phosphate = 3-(imidazol-4-yl)-2-oxopropyl phosphate + H2O [RHEA:11040]
Step 7 of 9: histidinol-phosphate transaminase (EC 2.6.1.9). Genes: hisC (CKSOR_00372, A0A3S7J9Z9)
  L-histidinol phosphate + 2-oxoglutarate = 3-(imidazol-4-yl)-2-oxopropyl phosphate + L-glutamate [RHEA:23744]
Step 9 of 9: histidinol dehydrogenase (EC 1.1.1.23). Genes: hisD (CKSOR_00024, A0A3Q8EWM5)
  L-histidinol + 2 NAD(+) + H2O = L-histidine + 2 NADH + 3 H(+) [RHEA:20641]

Not placed at a step:
Other members. Genes: hisZ (CKSOR_00367, A0A3S7J9Z7)

Pathway: L-histidine biosynthesis (amino-acid biosynthesis) in Candidatus Kinetoplastidibacterium kentomonadis.
